Pathway: Pyruvate metabolism - Trichophyton verrucosum
KEGG pathway tve00620
Organism: Trichophyton verrucosum (Eukaryotes > Fungi > Ascomycetes > Eurotiomycetes)
Projected from a reference pathway through KEGG orthologs, so not all of it need apply to this organism.
Class: Metabolism > Carbohydrate metabolism

Reactions:
- Pyruvate + Thiamin diphosphate => 2-(alpha-Hydroxyethyl)thiamine diphosphate. Pyruvate + Thiamin diphosphate <=> 2-(alpha-Hydroxyethyl)thiamine diphosphate + CO2 (R00014, EC 1.2.4.1). Catalysed by pyruvate dehydrogenase E1 component subunit alpha: TRV_06041; pyruvate dehydrogenase E1 component subunit beta: TRV_08130.
- 2-(alpha-Hydroxyethyl)thiamine diphosphate + Enzyme N6-(lipoyl)lysine <=> [Dihydrolipoyllysine-residue acetyltransferase] S-acetyldihydrolipoyllysine + Thiamin diphosphate (R03270, EC 1.2.4.1). Catalysed by pyruvate dehydrogenase E1 component subunit alpha: TRV_06041; pyruvate dehydrogenase E1 component subunit beta: TRV_08130.
- [Dihydrolipoyllysine-residue acetyltransferase] S-acetyldihydrolipoyllysine <=> Acetyl-CoA + Enzyme N6-(dihydrolipoyl)lysine. Acetyl-CoA + Enzyme N6-(dihydrolipoyl)lysine <=> CoA + [Dihydrolipoyllysine-residue acetyltransferase] S-acetyldihydrolipoyllysine (R02569, EC 2.3.1.12). Catalysed by pyruvate dehydrogenase E2 component (dihydrolipoyllysine-residue acetyltransferase): TRV_05012.
- (S)-Malate <=> Pyruvate + CO2. (S)-Malate + NADP+ <=> Pyruvate + CO2 + NADPH + H+ (R00216, EC 1.1.1.40). Catalysed by malate dehydrogenase (oxaloacetate-decarboxylating)(NADP+): TRV_02282.
- Acetyl phosphate <=> Acetate. ATP + Acetate <=> ADP + Acetyl phosphate (R00315, EC 2.7.2.1). Catalysed by acetate kinase: TRV_04296.
- Oxaloacetate <=> (S)-Malate. (S)-Malate + NAD+ <=> Oxaloacetate + NADH + H+ (R00342, EC 1.1.1.37). Catalysed by malate dehydrogenase: TRV_00150, TRV_04780.
- Phosphoenolpyruvate => Pyruvate. ATP + Pyruvate <=> ADP + Phosphoenolpyruvate (R00200, EC 2.7.1.40). Catalysed by pyruvate kinase: TRV_01665.
- Acetate <=> Acetyl adenylate. ATP + Acetate <=> Diphosphate + Acetyl adenylate (R00316, EC 6.2.1.1). Catalysed by acetyl-CoA synthetase: TRV_05075.
- Acetyl adenylate <=> Acetyl-CoA. Acetyl adenylate + CoA <=> AMP + Acetyl-CoA (R00236, EC 6.2.1.1). Catalysed by acetyl-CoA synthetase: TRV_05075.
- Acetyl-CoA => Acetoacetyl-CoA. 2 Acetyl-CoA <=> CoA + Acetoacetyl-CoA (R00238, EC 2.3.1.9). Catalysed by acetyl-CoA C-acetyltransferase: TRV_01072, TRV_02543.
- Acetyl-CoA => (R)-2-Hydroxybutane-1,2,4-tricarboxylate. Acetyl-CoA + H2O + 2-Oxoglutarate <=> (R)-2-Hydroxybutane-1,2,4-tricarboxylate + CoA (R00271, EC 2.3.3.14). Catalysed by homocitrate synthase: TRV_02108.
- Acetyl-CoA => (S)-Malate. (S)-Malate + CoA <=> Acetyl-CoA + H2O + Glyoxylate (R00472, EC 2.3.3.9). Catalysed by malate synthase: TRV_06950.
- Pyruvate => Oxaloacetate. ATP + Pyruvate + HCO3- <=> ADP + Orthophosphate + Oxaloacetate (R00344, EC 6.4.1.1). Catalysed by pyruvate carboxylase: TRV_02852.
- Acetyl-CoA => Malonyl-CoA. ATP + Acetyl-CoA + HCO3- <=> ADP + Orthophosphate + Malonyl-CoA (R00742, EC 6.4.1.2). Catalysed by acetyl-CoA carboxylase / biotin carboxylase 1: TRV_07116.
- Acetyl-CoA => alpha-Isopropylmalate. alpha-Isopropylmalate + CoA <=> Acetyl-CoA + 3-Methyl-2-oxobutanoic acid + H2O (R01213, EC 2.3.3.13). Catalysed by 2-isopropylmalate synthase: TRV_07146.
- (R)-Lactate => Pyruvate. (R)-Lactate + 2 Ferricytochrome c <=> Pyruvate + 2 Ferrocytochrome c + 2 H+ (R00197, EC 1.1.2.4). Catalysed by D-lactate dehydrogenase (cytochrome): TRV_02054, TRV_03143.
- Pyruvate => (R)-Lactate. Pyruvate + (R)-2-Hydroxyglutarate <=> (R)-Lactate + 2-Oxoglutarate (R11593, EC 1.1.99.40). Catalysed by (R)-2-hydroxyglutarate---pyruvate transhydrogenase: TRV_00678.
- Oxaloacetate <=> Phosphoenolpyruvate. ATP + Oxaloacetate <=> ADP + Phosphoenolpyruvate + CO2 (R00341, EC 4.1.1.49). Catalysed by phosphoenolpyruvate carboxykinase (ATP): TRV_03716.
- Phosphoenolpyruvate => Pyruvate. Nucleoside triphosphate + Pyruvate <=> NDP + Phosphoenolpyruvate (R02320, EC 2.7.1.40). Catalysed by pyruvate kinase: TRV_01665.
- (S)-Malate <=> Fumarate. (S)-Malate <=> Fumarate + H2O (R01082, EC 4.2.1.2). Catalysed by fumarate hydratase, class II: TRV_05800.
- (S)-Lactate => Pyruvate. (S)-Lactate + 2 Ferricytochrome c <=> Pyruvate + 2 Ferrocytochrome c + 2 H+ (R00196, EC 1.1.2.3). Catalysed by L-lactate dehydrogenase (cytochrome): TRV_01107, TRV_03537, TRV_07471.
- Ethanol <=> Acetaldehyde. Ethanol + NADP+ <=> Acetaldehyde + NADPH + H+ (R00746, EC 1.1.1.2). Catalysed by alcohol dehydrogenase (NADP+): TRV_01564, TRV_03693, TRV_03831.
- Acetaldehyde <=> Acetate. Acetaldehyde + NAD+ + H2O <=> Acetate + NADH + H+ (R00710, EC 1.2.1.3). Catalysed by aldehyde dehydrogenase (NAD+): TRV_00129, TRV_03424.
- Ethanol <=> Acetaldehyde. Ethanol + NAD+ <=> Acetaldehyde + NADH + H+ (R00754, EC 1.1.1.1). Catalysed by S-(hydroxymethyl)glutathione dehydrogenase / alcohol dehydrogenase: TRV_07407; alcohol dehydrogenase, propanol-preferring: TRV_00763.
- (R)-S-Lactoylglutathione => (R)-Lactate. (R)-S-Lactoylglutathione + H2O <=> Glutathione + (R)-Lactate (R01736, EC 3.1.2.6). Catalysed by hydroxyacylglutathione hydrolase: TRV_02877.
- Methylglyoxal => (R)-Lactate. (R)-Lactate <=> Methylglyoxal + H2O (R09796, EC 4.2.1.130). Catalysed by D-lactate dehydratase: TRV_03863.
- (R)-S-Lactoylglutathione <=> Methylglyoxal. (R)-S-Lactoylglutathione <=> Glutathione + Methylglyoxal (R02530, EC 4.4.1.5). Catalysed by lactoylglutathione lyase: TRV_00948.

Compounds on the reference map, across all species:
Pyruvate; Acetyl-CoA; Acetate; Oxaloacetate; Succinate; Formate; Thiamin diphosphate; Phosphoenolpyruvate; Malonyl-CoA; Acetaldehyde; Fumarate; (S)-Malate; (S)-Lactate; Acetyl phosphate; (R)-Lactate; Acetoacetyl-CoA; (S)-Lactaldehyde; Ethanol; Methylglyoxal; (R)-Lactaldehyde; (R)-2-Hydroxybutane-1,2,4-tricarboxylate; (R)-2-Ethylmalate; alpha-Isopropylmalate; Acetylenedicarboxylate; (R)-S-Lactoylglutathione; 2-Hydroxyethylenedicarboxylate; 2-(alpha-Hydroxyethyl)thiamine diphosphate; Acetyl adenylate; 2-Propylmalate; Enzyme N6-(lipoyl)lysine; Enzyme N6-(dihydrolipoyl)lysine; [Dihydrolipoyllysine-residue acetyltransferase] S-acetyldihydrolipoyllysine

Related pathways:
- Glycolysis / Gluconeogenesis; Citrate cycle (TCA cycle); Fatty acid biosynthesis; Alanine, aspartate and glutamate metabolism; Glycine, serine and threonine metabolism; Valine, leucine and isoleucine biosynthesis; Lysine biosynthesis; Glyoxylate and dicarboxylate metabolism; Propanoate metabolism; Butanoate metabolism; Nicotinate and nicotinamide metabolism
